beta-Lactam resistance - Bradyrhizobium cosmicum
KEGG pathway brs01501
Organism: Bradyrhizobium cosmicum (Prokaryotes > Bacteria > Alphaproteobacteria > Bradyrhizobium)
Genes are placed on KEGG's reference pathway by orthology. The organism may not use every step.
Class: Human Diseases > Drug resistance: antimicrobial

Interactions and regulation (reference wiring, genes placed by orthology):
- S23_29200 [oxa] inhibits beta-Lactam antibiotics.
- beta-Lactam antibiotics inhibits mrcA/pbpC/S23_48960 [mrcA], S23_17130 [ftsI] and the complex of acrB/S23_39080 [acrB]/S23_39640 [acrB] + acrA group (acrA, S23_39090 [acrA], S23_39630 [acrA], S23_50780 [acrA]) + tolC/S23_37090 [tolC]/S23_37320 [oprM].
- beta-Lactam antibiotics indirectly activates S23_66410 [ampG].
- S23_66410 [ampG] indirectly activates S23_34110 [nagZ]/S23_62320 [nagZ].
- bla inhibits beta-Lactam antibiotics.
- BJP-1 inhibits beta-Lactam antibiotics.

Genes:
- S23_66410: putative permease of the major facilitator superfamily [K08218]
- S23_34110: putative sugar hydrolase/Beta-N-acetylhexosaminidase [K01207; EC 3.2.1.52]
- S23_62320: putative Beta-hexosaminidase [K01207; EC 3.2.1.52]
- bla (S23_68730): putative beta-lactamase [K17836; EC 3.5.2.6]
- S23_39090: acriflavin resistance protein A precursor [K03585]
- acrA (S23_10900): RND multidrug efflux membrane permease [K03585]
- S23_39630: probable RND efflux membrane fusion protein [K03585]
- S23_50780: hypothetical protein [K03585]
- S23_39080: hydrophobe/amphiphile efflux-1 HAE1 [K18138]
- S23_39640: putative multidrug efflux transporter [K18138]
- acrB (S23_10910): RND multidrug efflux transporter [K18138]
- S23_37320: putative multidrug efflux system outer membrane subunit [K18139]
- S23_37090: putative outer membrane protein TolC precursor [K12340]
- tolC (S23_49650): putative outer membrane secretion protein [K12340]
- mrcA (S23_39760): penicillin-binding protein [K05366; EC 2.4.99.28, 3.4.16.4]
- S23_48960: penicillin-binding protein [K05366; EC 2.4.99.28, 3.4.16.4]
- pbpC (S23_68990): penicillin-binding protein [K05366; EC 2.4.99.28, 3.4.16.4]
- S23_17130: penicillin binding protein 2 [K03587; EC 3.4.16.4]
- BJP-1 (S23_20590): putative beta-lactamase precursor [K17837; EC 3.5.2.6]
- S23_29200: putative beta-lactamase precursor [K17838; EC 3.5.2.6]
